Transport, extracellular in Borreliella valaisiana Tom4006
Subsystem of EMBL GEMs Borreliella valaisiana Tom4006, a genome-scale metabolic model of Borreliella valaisiana Tom4006. It holds 32 reactions and 7 genes.
The model file names no subsystems; reactions are grouped by the subsystem or pathway that their identifiers have in BiGG, VMH, KEGG or MetaCyc, so a group may be only a fragment of its pathway.

1. Acetaldehyde reversible transport
   Acetaldehyde [extracellular space] ⇌ Acetaldehyde [cytosol]
   Genes: none (spontaneous)

2. N-acetyl-D-mannosamine transport via PTS
   Phosphoenolpyruvate [cytosol] + N-Acetyl-D-mannosamine [extracellular space] → N-Acetyl-D-mannosamine 6-phosphate [cytosol] + Pyruvate [cytosol]

3. D arabinose reversible transport
   D Arabinose [extracellular space] ⇌ D Arabinose [cytosol]

4. L-asparate transport via proton symport (3 H)
   L-Aspartate [extracellular space] + 3 H+ [extracellular space] → L-Aspartate [cytosol] + 3 H+ [cytosol]

5. Butyrate transport via proton symport, reversible
   Butyrate (n-C4:0) [extracellular space] + H+ [extracellular space] ⇌ Butyrate (n-C4:0) [cytosol] + H+ [cytosol]

6. Benzoate transport (diffusion)
   Benzoate [extracellular space] ⇌ Benzoate [cytosol]
   Genes: none (spontaneous)

7. CO2 transporter via diffusion
   CO2 [extracellular space] ⇌ CO2 [cytosol]
   Genes: none (spontaneous)

8. Deoxycytidine transport in via proton symport
   Deoxycytidine [extracellular space] + H+ [extracellular space] → Deoxycytidine [cytosol] + H+ [cytosol]

9. D lactate transport via proton symport
   H+ [extracellular space] + D-Lactate [extracellular space] ⇌ H+ [cytosol] + D-Lactate [cytosol]
   Genes: WP_044006754.1

10. Ethanolamine transport via diffusion  extracellular
   Ethanolamine [extracellular space] ⇌ Ethanolamine [cytosol]

11. Glyceraldehyde facilitated diffusion
   D-Glyceraldehyde [extracellular space] ⇌ D-Glyceraldehyde [cytosol]
   Genes: WP_006068322.1

12. Glycolate transport via proton symport, reversible
   Glycolate [extracellular space] + H+ [extracellular space] ⇌ Glycolate [cytosol] + H+ [cytosol]

13. Glycerol transport via channel
   Glycerol [cytosol] ⇌ Glycerol [extracellular space]
   Genes: WP_006068322.1

14. Guanine reversible transport via proton symport
   Guanine [extracellular space] + H+ [extracellular space] → Guanine [cytosol] + H+ [cytosol]
   Genes: WP_096334688.1

15. H2O transport via diffusion
   H2O [extracellular space] ⇌ H2O [cytosol]
   Genes: none (spontaneous)

16. H2St
   Hydrogen sulfide [extracellular space] ⇌ Hydrogen sulfide [cytosol]
   Genes: none (spontaneous)

17. Hypoxanthine reversible transport via proton symport
   H+ [extracellular space] + Hypoxanthine [extracellular space] → H+ [cytosol] + Hypoxanthine [cytosol]
   Genes: WP_096334688.1

18. Potassium reversible transport  via proton symport
   H+ [extracellular space] + Potassium [extracellular space] → H+ [cytosol] + Potassium [cytosol]
   Genes: WP_006068971.1 or (WP_006068713.1 and WP_006068971.1)

19. Methanol diffusion
   Methanol [extracellular space] ⇌ Methanol [cytosol]

20. L methionine reversible transport via proton symport
   H+ [extracellular space] + L-Methionine [extracellular space] ⇌ H+ [cytosol] + L-Methionine [cytosol]

21. Sodium proton antiporter  HNA is 11
   Sodium [cytosol] + H+ [extracellular space] → H+ [cytosol] + Sodium [extracellular space]
   Genes: WP_044006790.1

22. Nicotinamide acid uptake
   Nicotinamide [extracellular space] → Nicotinamide [cytosol]

23. Ammonia reversible transport
   Ammonium [extracellular space] ⇌ Ammonium [cytosol]
   Genes: none (spontaneous)

24. NMN permease
   NMN [extracellular space] → NMN [cytosol]

25. NO transport (diffusion)
   Nitric oxide [extracellular space] ⇌ Nitric oxide [cytosol]

26. O2 transport  diffusion
   O2 [extracellular space] ⇌ O2 [cytosol]
   Genes: none (spontaneous)

27. Pantothenate sodium symporter
   Sodium [extracellular space] + (R)-Pantothenate [extracellular space] ⇌ Sodium [cytosol] + (R)-Pantothenate [cytosol]
   Genes: WP_044006962.1

28. Succinate transport via proton symport
   H+ [extracellular space] + Succinate [extracellular space] ⇌ H+ [cytosol] + Succinate [cytosol]

29. Thiamine transport in via proton symport
   H+ [extracellular space] + Thiamin [extracellular space] → H+ [cytosol] + Thiamin [cytosol]

30. L-threonine  via sodium symport
   Sodium [extracellular space] + L-Threonine [extracellular space] → Sodium [cytosol] + L-Threonine [cytosol]

31. Urea transport via facilitate diffusion
   Urea [extracellular space] ⇌ Urea [cytosol]
   Genes: WP_006068322.1

32. Uridine transport in via sodium symport
   Sodium [extracellular space] + Uridine [extracellular space] → Sodium [cytosol] + Uridine [cytosol]